Organism: Eucalyptus grandis
Source: MapMan bin assignment (PLAZA 5.0)

Genes assigned to this bin (1):
- LOC104415873 (50S ribosomal protein L17)

MapMan bin: Protein biosynthesis > organelle machinery > mitochondrial ribosome > large ribosomal subunit proteome > component mtRPL17
Identifier: 17.7.1.1.16
Parent bin: Protein biosynthesis > organelle machinery > mitochondrial ribosome > large ribosomal subunit proteome
